Carbohydrate-active enzymes of one genome, by CAZy family (locus or protein name [GenBank protein]).
Glycoside Hydrolases (GH) in 38 proteins; GlycosylTransferases (GT) in 33 proteins; Carbohydrate Esterases (CE) in 3 proteins; Carbohydrate-Binding Modules (CBM) in 7 proteins

GH1 (1): GIU80_004370 (BglA) [UUR50691.1]
GH2 (2): GIU80_003215 (EbgA) [UUR50515.1]; GIU80_010930 (UidA) (fragment) [UUR51665.1]
GH3 (2): GIU80_007905 (BglX) [UUR51255.1]; GIU80_013705 (NagZ) [UUR48502.1]
GH4 (2): GIU80_021330 (MelA) [UUR49685.1]; GIU80_011705 (CelF) [UUR48194.1]
GH8 (1): GIU80_000960 (BcsZ) [UUR50135.1]
GH13 (3): GIU80_009160 (AmyA) [UUR51424.1]; GIU80_020575 (TreC) [UUR49565.1]; GIU80_000685 (MalS) [UUR50092.1]
GH23 (5): GIU80_005875 (MltF) [UUR50917.1]; GIU80_023795 (IpgF) [UUR52102.1]; GIU80_019680 (SltY) [UUR49420.1]; GIU80_013280 (EmtA) [UUR48432.1]; GIU80_004010 (MltC) [UUR51792.1]
GH23+CBM50+CBM50 (1): GIU80_018600 (MltD) [UUR49236.1]
GH24 (1): GIU80_016050 [UUR48854.1]
GH31 (2): GIU80_022180 (YihQ) [UUR49813.1]; GIU80_000290 (YicI) [UUR50019.1]
GH32 (1): GIU80_006825 (CscA) [UUR51074.1]
GH37 (2): GIU80_013225 (TreA) [UUR48424.1]; GIU80_001030 [UUR50146.1]
GH38 (1): GIU80_016775 (MngB) [UUR48958.1]
GH63 (1): GIU80_003195 (YgjK) [UUR50512.1]
GH65 (1): GIU80_012570 (YcjT) [UUR48309.1]
GH73 (2): GIU80_013830 (FlgJ) [UUR48522.1]; GIU80_000690 [UUR50093.1]
GH77 (1): GIU80_001580 (MalQ) [UUR50237.1]
GH102 (1): GIU80_004710 (MltA) [UUR50740.1]
GH103 (1): GIU80_005240 (MltB) [UUR50826.1]
GH186 (2): GIU80_014025 (MdoG) [UUR51883.1]; GIU80_010190 (OpgD) [UUR51552.1]
GHnc (3): GIU80_005455 [UUR50858.1]; GIU80_025025 [UUR52157.1]; GIU80_013755 (YceG) [UUR48509.1]
GT2 (5): GIU80_018130 [UUR49167.1]; GIU80_007310 (ArnC) [UUR51160.1]; GIU80_014020 (MdoH) [UUR48549.1]; GIU80_008440 [UUR51337.1]; GIU80_008445 (RfbG) [UUR51338.1]
GT4 (5): GIU80_023305 (CapU) [UUR52052.1]; GIU80_000420 [UUR50044.1]; GIU80_000445 [UUR50049.1]; GIU80_008370 (WcaI) [UUR51323.1]; GIU80_008400 (WcaL) [UUR51329.1]
GT5 (1): GIU80_001515 (GlgA) [UUR50228.1]
GT8 (2): GIU80_000430 (WaaO) [UUR50046.1]; GIU80_000440 [UUR50048.1]
GT9 (3): GIU80_000455 (RfaC) [UUR50051.1]; GIU80_000415 (RfaQ) [UUR50043.1]; GIU80_000460 (RfaF) [UUR50052.1]
GT19 (1): GIU80_018755 (LpxB) [UUR49261.1]
GT26 (1): GIU80_022635 (RffM) [UUR49880.1]
GT28 (1): GIU80_019185 (MurG) [UUR49337.1]
GT30 (1): GIU80_000405 (WaaA) [UUR50041.1]
GT35 (2): GIU80_001575 (MalP) [UUR50236.1]; GIU80_001520 (GlgP) [UUR50229.1]
GT51 (2): GIU80_001695 (MrcA) [UUR50260.1]; GIU80_018920 (MrcB) [UUR49290.1]
GT56 (1): GIU80_022645 (RffT) [UUR49882.1]
GT83 (1): GIU80_007295 (ArnT) [UUR51158.1]
GT119 (2): GIU80_016325 (MrdB) [UUR48887.1]; GIU80_019190 (FtsW) [UUR51932.1]
GT120 (1): GIU80_022640 (WzyE) [UUR49881.1]
GT121 (1): GIU80_000450 (RfaL) [UUR50050.1]
GT126 (1): GIU80_008450 (WzY) [UUR51339.1]
GTnc (2): GIU80_008330 (WcaC) [UUR51318.1]; GIU80_017310 (NrfB) [UUR49032.1]
CE8 (1): GIU80_015050 [UUR48700.1]
CE9 (1): GIU80_016510 (NagA) [UUR48915.1]
CE11 (1): GIU80_019155 (LpxC) [UUR49331.1]
CBM34+GH13 (1): GIU80_017970 (MalZ) [UUR49142.1]
CBM48+GH13 (1): GIU80_001500 (GlgB) [UUR50226.1]
CBM50 (4): GIU80_005025 (NlpD) [UUR50794.1]; GIU80_009745 (MepM) [UUR51501.1]; GIU80_004480 (ActS) [UUR50707.1]; GIU80_005420 (KbP) [UUR50854.1]

Name of this entry: Shigella flexneri 833385.